Glutathione biosynthesis in Nitrospirillum amazonense

Class: Sulfur metabolism. Proteins placed by automatic annotation (unreviewed entries).

Sub-pathway: glutathione from L-cysteine and L-glutamate
Step 2 of 2: glutathione synthase (EC 6.3.2.3). Genes: gshB (FBZ88_12324, A0A560FB78), gshB (FBZ90_107366, A0A560H6P5)
  gamma-L-glutamyl-L-cysteine + glycine + ATP = glutathione + ADP + phosphate + H(+) [RHEA:13557]
